Organism: Rattus norvegicus (translated from human by orthology)
Evidence: text mining, prediction, high-throughput screens or automatic expansion of pathway diagrams; not curated as such by hand

Text-mined or predicted regulation:
- E2f4 regulates transcription of [this gene product] [PAZAR, DoRothEA confidence D; PMID 21247883]
- Nfkb1 induces transcription of [this gene product] [ExTRI; PMID 18832697]
- Rel induces transcription of [this gene product] [ExTRI; PMID 18832697]
- Rela induces transcription of [this gene product] [ExTRI; PMID 18832697]
- Transcription factors without a cited paper, each regulates transcription of [this gene product]: A6IHA5, Maf, Thap1, Zbtb7a, Zeb1 [ReMap, DoRothEA confidence D]; Egr1 [PAZAR, ReMap, DoRothEA confidence B]; Fos, Tfap2c [PAZAR, DoRothEA confidence D]; Spi1 [IntAct, DoRothEA confidence D]

Target: A6IUV5
Identifier: A6IUV5